Nitrogen metabolism in Pseudoalteromonas piscicida DE2 B
Subsystem of EMBL GEMs Pseudoalteromonas piscicida DE2 B, a genome-scale metabolic model of Pseudoalteromonas piscicida DE2 B. It holds 7 reactions and 4 genes.
The model file names no subsystems; reactions are grouped by the subsystem or pathway that their identifiers have in BiGG, VMH, KEGG or MetaCyc, so a group may be only a fragment of its pathway.

reaction | equation | compartment | EC | gene rule | PMID
Agmatine deaminase | Agmatine + H2O => H+ + Ammonium + N-Carbamoylputrescine | cytosol | 3.5.3.12 | WP_088530711.1 | -
N-carbamoylputrescine amidohydrolase | 2 H+ + 2 H2O + N-Carbamoylputrescine => Bicarbonate + Ammonium + Putrescine | cytosol | - | - | -
Allantoinase | Allantoin + H2O => Allantoate + H+ | cytosol | 3.5.2.5 | WP_088531170.1 or WP_088532781.1 | -
Nitrate reductase (Menaquinol-8) (periplasm) | Menaquinol 8 [cytosol] + Nitrate [periplasm] => Menaquinone 8 [cytosol] + H2O [periplasm] + Nitrite [periplasm] | several | 1.7.99.4 | - | -
Nitric oxide dioxygenase | NADH + 2 Nitric oxide + 2 O2 => H+ + NAD+ + 2 Nitrate | cytosol | 1.14.12.17 | WP_088532380.1 | -
Nitric oxide dioxygenase | NADPH + 2 Nitric oxide + 2 O2 => H+ + NADP+ + 2 Nitrate | cytosol | 1.14.12.17 | WP_088532380.1 | -
Ureidoglycolate hydrolase | 2 H+ + H2O + (-)-Ureidoglycolate => CO2 + Glyoxylate + 2 Ammonium | cytosol | 3.5.3.19 | - | -

Genes: WP_088530711.1, WP_088531170.1, WP_088532781.1, WP_088532380.1